RNA processing > mRNA silencing > transacting siRNA pathway > DRB4-DRB7.1 dsRNA-binding regulator complex > component DRB7
Tripterygium wilfordii, MapMan bin assignment (PLAZA 5.0)

Identifier: 16.9.1.4.2
Parent bin: RNA processing > mRNA silencing > transacting siRNA pathway > DRB4-DRB7.1 dsRNA-binding regulator complex

Genes assigned to this bin (1):
- TWI18G0904
